Protein homeostasis > proteolysis > protease inhibitor activities > PR6 protease inhibitor
Oryza brachyantha, MapMan bin assignment (PLAZA 5.0)

Identifier: 19.4.6.4
Parent bin: Protein homeostasis > proteolysis > protease inhibitor activities

Genes assigned to this bin (10):
OB02G11820, OB05G10690, OB05G10710, OB05G19030, OB05G19070, OB05G19080, OB06G21310, OB08G23630, OB12G15310, OB12G22520
